Threonine and Lysine Metabolism in Mycobacterium obuense DSM 44075
Subsystem of EMBL GEMs Mycobacterium obuense DSM 44075, a genome-scale metabolic model of Mycobacterium obuense DSM 44075. It holds 14 reactions and 19 genes.
The model file names no subsystems; reactions are grouped by the subsystem or pathway that their identifiers have in BiGG, VMH, KEGG or MetaCyc, so a group may be only a fragment of its pathway.

1. Aspartate kinase (ASPK), EC 2.7.2.4
   L-Aspartate + ATP <-> 4-Phospho-L-aspartate + ADP  (cytosol)
   Genes: WP_046364047.1

2. Aspartate-semialdehyde dehydrogenase (ASAD), EC 1.2.1.11
   L-Aspartate 4-semialdehyde + NADP+ + Phosphate <-> 4-Phospho-L-aspartate + H+ + NADPH  (cytosol)
   Genes: WP_046364046.1

3. L-allo-threonine dehydrogenase (ATHRDHr), EC 1.1.1.381
   L-Allo-threonine + NADP+ <-> L-2-Amino-3-oxobutanoate + H+ + NADPH  (cytosol)
   Genes: WP_048423381.1

4. Homoserine dehydrogenase (NADPH) (HSDy), EC 1.1.1.3
   L-Homoserine + NADP+ <-> L-Aspartate 4-semialdehyde + H+ + NADPH  (cytosol)
   Genes: WP_046361374.1

5. Dihydrodipicolinate synthase (DHDPS)
   L-Aspartate 4-semialdehyde + Pyruvate -> 2,3-Dihydrodipicolinate + H+ + 2 H2O  (cytosol)
   Genes: WP_048423639.1

6. Dihydrodipicolinate reductase (NADPH) (DHDPRy), EC 1.3.1.26
   2,3-Dihydrodipicolinate + H+ + NADPH -> NADP+ + 2,3,4,5-Tetrahydrodipicolinate  (cytosol)
   Genes: WP_048422924.1 or WP_048423608.1

7. Tetrahydrodipicolinate succinylase (THDPS), EC 2.3.1.117
   H2O + Succinyl-CoA + 2,3,4,5-Tetrahydrodipicolinate -> CoA + N-Succinyl-2-L-amino-6-oxoheptanedioate  (cytosol)
   Genes: WP_046366074.1

8. Succinyldiaminopimelate transaminase (SDPTA), EC 2.6.1.17
   2-Oxoglutarate + N-Succinyl-LL-2,6-diaminoheptanedioate <-> L-Glutamate + N-Succinyl-2-L-amino-6-oxoheptanedioate  (cytosol)
   Genes: WP_048423913.1 or WP_048425272.1

9. Homoserine kinase (HSK), EC 2.7.1.39
   ATP + L-Homoserine -> ADP + H+ + O-Phospho-L-homoserine  (cytosol)
   Genes: WP_048422080.1

10. Threonine synthase (THRS), EC 4.2.3.1
   H2O + O-Phospho-L-homoserine -> Phosphate + L-Threonine  (cytosol)
   Genes: WP_046361375.1

11. Succinyl-diaminopimelate desuccinylase (SDPDS), EC 3.5.1.18
   H2O + N-Succinyl-LL-2,6-diaminoheptanedioate -> LL-2,6-Diaminoheptanedioate + Succinate  (cytosol)
   Genes: WP_048421960.1 or WP_048423770.1 or WP_048424805.1

12. Diaminopimelate epimerase (DAPE), EC 5.1.1.7
   LL-2,6-Diaminoheptanedioate <-> Meso-2,6-Diaminoheptanedioate  (cytosol)
   Genes: WP_048423576.1

13. Diaminopimelate decarboxylase (DAPDC), EC 4.1.1.20
   Meso-2,6-Diaminoheptanedioate + H+ -> CO2 + L-Lysine  (cytosol)
   Genes: WP_048422039.1 or WP_048422189.1

14. Lysine decarboxylase (LYSDC), EC 4.1.1.18
   H+ + L-Lysine -> 1,5-Diaminopentane + CO2  (cytosol)
   Genes: WP_048422495.1

Genes: WP_046364046.1, WP_046364047.1, WP_048423381.1, WP_048422039.1, WP_048422189.1, WP_048423576.1, WP_048422924.1, WP_048423608.1, WP_048423639.1, WP_046361374.1, WP_048422080.1, WP_048422495.1, WP_048421960.1, WP_048423770.1, WP_048424805.1, WP_048423913.1, WP_048425272.1, WP_046366074.1, WP_046361375.1